Beta-alanine biosynthesis I

Organism: Humulus lupulus var. lupulus
Source: Plant Reactome R-HLP-1119567; GO: beta-alanine biosynthetic process (GO:0019483)

Inferred computationally, by protein orthology, from the curated rice pathway; names of forms and residue numbers follow that pathway's proteins.

Parent pathway: Amino acid biosynthesis

Steps, following the curated links (steps without a link are placed after those that make their inputs):

Step 1. Conversion of spermidine to spermine
Equation: SPM + H2O2 + 3-aminopropionaldehyde -> O2 + SPN + H2O
Compartment: cytosol
Catalysed by: HUMLU_pri_002772F.g3.t1 [plasma membrane], spermine oxidase activity (EC 1.5.3.16)
Where:
  SPM = spermidine(3+)
  3-aminopropionaldehyde = 3-aminopropanal
  SPN = spermine(4+)

Step 2. Conversion of spermine to spermidine
Equation: SPN + O2 + H2O -> SPM + H2O2 + 3-aminopropionaldehyde
Compartment: cytosol
Catalysed by: HUMLU_pri_005441F.g16.t1 [plasma membrane], spermine oxidase activity (EC 1.5.3.16)

Step 3. Conversion of spermidine to 1,3-diaminopropane
Equation: H2O + hydrogen acceptor + SPM -> hydrogen donor + 4-aminobutanal + 1,3-diaminopropane
Compartment: cytosol
Catalysed by: HUMLU_pri_005441F.g16.t1 [plasma membrane], obsolete spermidine oxidase (propane-1,3-diamine-forming) activity (EC 1.5.3.14)
Where:
  1,3-diaminopropane = trimethylenediamine
Followed by: step 4

Step 4. Conversion of 1,3-diaminopropane to 3-aminopropionaldehyde
Equation: 1,3-diaminopropane + H2O + O2 -> 3-aminopropionaldehyde + NH3 + H2O2
Compartment: cytosol
Catalysed by: HUMLU_pri_000536F.g8.t1, primary methylamine oxidase activity (EC 1.4.3.21)
Followed by: step 5

Step 5. Conversion of 3-aminopropionaldehyde to beta-alanine
Equation: 3-aminopropionaldehyde + NAD(P)+ + H2O -> b-Ala + NAD(P)H
Compartment: cytosol
Catalysed by: Homologues of Aldehyde dehydrogenase, aldehyde dehydrogenase (NAD+) activity (EC 1.2.1.3)
Where:
  NAD(P)+ = any of NAD+, NADP+
  b-Ala = beta-alanine zwitterion
  NAD(P)H = any of NADH, NADPH
  Homologues of Aldehyde dehydrogenase = any of HUMLU_pri_003797F.g5.t6, HUMLU_pri_000595F.g20.t2
Leads on, in another pathway, to: Beta-alanine methylation (in Beta-alanine betaine biosynthesis); Beta-alanine betaine biosynthesis

Members (5): HUMLU_pri_000536F.g8.t1, HUMLU_pri_000595F.g20.t2, HUMLU_pri_002772F.g3.t1, HUMLU_pri_003797F.g5.t6, HUMLU_pri_005441F.g16.t1